Urea cycle in Salipiger marinus

Class: Nitrogen metabolism. Proteins placed by automatic annotation (unreviewed entries).

Sub-pathway: L-ornithine and urea from L-arginine
Step 1 of 1: arginase (EC 3.5.3.1). Genes: SAMN04487993_101551 (A0A1G8QD99)
  L-arginine + H2O = urea + L-ornithine [RHEA:20569]
